KBase model GCF_000017505.1: Galactose metabolism
Organism: Anaeromyxobacter sp. Fw109-5
3 reactions and 6 genes.
The model file names no subsystems; reactions are grouped by the subsystem or pathway that their identifiers have in BiGG, VMH, KEGG or MetaCyc, so a group may be only a fragment of its pathway.

reaction | equation | compartment | EC | gene rule | PMID
rxn02314_c0: ATP:D-tagatose-6-phosphate 1-phosphotransferase | ATP + D-Tagatose 6-phosphate ⇌ ADP + H+ + D-Tagatose 1,6-biphosphate | cytosol | 2.7.1.11, 2.7.1.144, 2.7.1.56 | ANAE109_RS08825 | -
rxn00214_c0: UDPglucose 4-epimerase | UDP-glucose ⇌ UDP-galactose | cytosol | 5.1.3.2 | ANAE109_RS21285 and ANAE109_RS06180 and ANAE109_RS09695 and ANAE109_RS10680 | -
rxn00355_c0: UTP:alpha-D-galactose-1-phosphate uridylyltransferase | UTP + D-Galactose 1-phosphate ⇌ PPi + UDP-galactose | cytosol | 2.7.7.10 | ANAE109_RS00710 | -